A KEGG organism pathway
Organism: Mangrovibacillus cuniculi (Prokaryotes > Bacteria > Bacilli > Mangrovibacillus)
Genes are placed on KEGG's reference pathway by orthology. The organism may not use every step.

[Reaction sequence 1 (genes listed for only part of it)]
(1) L-Leucine <=> 4-Methyl-2-oxopentanoate. L-Leucine + 2-Oxoglutarate <=> 4-Methyl-2-oxopentanoate + L-Glutamate (R01090, EC 2.6.1.42). Catalysed by branched-chain amino acid aminotransferase: G8O30_12910.
(2) 4-Methyl-2-oxopentanoate + Enzyme N6-(lipoyl)lysine => [Dihydrolipoyllysine-residue (2-methylpropanoyl)transferase] S-(3-methylbutanoyl)dihydrolipoyllysine. 4-Methyl-2-oxopentanoate + Thiamin diphosphate <=> 3-Methyl-1-hydroxybutyl-ThPP + CO2 (R07601, EC 1.2.4.4). Catalysed by 2-oxoisovalerate dehydrogenase E1 component subunit alpha: G8O30_07435; 2-oxoisovalerate dehydrogenase E1 component subunit beta: G8O30_07430. Then: 3-Methyl-1-hydroxybutyl-ThPP + Enzyme N6-(lipoyl)lysine <=> [Dihydrolipoyllysine-residue (2-methylpropanoyl)transferase] S-(3-methylbutanoyl)dihydrolipoyllysine + Thiamin diphosphate (R07602, EC 1.2.4.4). Catalysed by 2-oxoisovalerate dehydrogenase E1 component subunit alpha: G8O30_07435; 2-oxoisovalerate dehydrogenase E1 component subunit beta: G8O30_07430.
(3) [Dihydrolipoyllysine-residue (2-methylpropanoyl)transferase] S-(3-methylbutanoyl)dihydrolipoyllysine => 3-Methylbutanoyl-CoA + Enzyme N6-(dihydrolipoyl)lysine. 3-Methylbutanoyl-CoA + Enzyme N6-(dihydrolipoyl)lysine <=> CoA + [Dihydrolipoyllysine-residue (2-methylpropanoyl)transferase] S-(3-methylbutanoyl)dihydrolipoyllysine (R04097, EC 2.3.1.168). Catalysed by 2-oxoisovalerate dehydrogenase E2 component (dihydrolipoyl transacylase): G8O30_07425.
(4) Enzyme N6-(dihydrolipoyl)lysine => Enzyme N6-(lipoyl)lysine. Enzyme N6-(dihydrolipoyl)lysine + NAD+ <=> Enzyme N6-(lipoyl)lysine + NADH + H+ (R07618, EC 1.8.1.4). Catalysed by dihydrolipoyl dehydrogenase: lpdA (G8O30_04080), lpdA (G8O30_07440).
(5) From the product of step 3: 3-Methylbutanoyl-CoA => 3-Methylcrotonyl-CoA. Reaction R04095. No gene is listed for this step.
(6) 3-Methylcrotonyl-CoA => 3-Methylglutaconyl-CoA. Reaction R04138. No gene is listed for this step.
(7) 3-Methylglutaconyl-CoA <=> (S)-3-Hydroxy-3-methylglutaryl-CoA. Reaction R02085. No gene is listed for this step.
(8) (S)-3-Hydroxy-3-methylglutaryl-CoA => Acetoacetate. (S)-3-Hydroxy-3-methylglutaryl-CoA <=> Acetyl-CoA + Acetoacetate (R01360, EC 4.1.3.4). Catalysed by hydroxymethylglutaryl-CoA lyase: G8O30_07230.

[Reaction sequence 2 (genes listed for only part of it)]
(1) Propanoyl-CoA => (S)-Methylmalonyl-CoA. Reaction R01859. No gene is listed for this step.
(2) (S)-Methylmalonyl-CoA <=> (R)-Methylmalonyl-CoA. (R)-Methylmalonyl-CoA <=> (S)-Methylmalonyl-CoA (R02765, EC 5.1.99.1). Catalysed by methylmalonyl-CoA/ethylmalonyl-CoA epimerase: mce (G8O30_07360).
(3) (R)-Methylmalonyl-CoA <=> Succinyl-CoA (R00833, EC 5.4.99.2). Catalysed by methylmalonyl-CoA mutase: scpA (G8O30_07415), G8O30_07420.

[Further reactions]
L-Leucine <=> 4-Methyl-2-oxopentanoate. L-Leucine + H2O + NAD+ <=> 4-Methyl-2-oxopentanoate + Ammonia + NADH + H+ (R01088, EC 1.4.1.9). Catalysed by leucine dehydrogenase: G8O30_07450.
3-Methyl-2-oxobutanoic acid + Thiamin diphosphate => 2-Methyl-1-hydroxypropyl-ThPP. 3-Methyl-2-oxobutanoic acid + Thiamin diphosphate <=> 2-Methyl-1-hydroxypropyl-ThPP + CO2 (R07599, EC 1.2.4.4). Catalysed by 2-oxoisovalerate dehydrogenase E1 component subunit alpha: G8O30_07435; 2-oxoisovalerate dehydrogenase E1 component subunit beta: G8O30_07430.
2-Methyl-1-hydroxypropyl-ThPP + Enzyme N6-(lipoyl)lysine <=> [Dihydrolipoyllysine-residue (2-methylpropanoyl)transferase] S-(2-methylpropanoyl)dihydrolipoyllysine + Thiamin diphosphate (R07600, EC 1.2.4.4). Catalysed by 2-oxoisovalerate dehydrogenase E1 component subunit alpha: G8O30_07435; 2-oxoisovalerate dehydrogenase E1 component subunit beta: G8O30_07430.
(S)-3-Methyl-2-oxopentanoic acid + Thiamin diphosphate => 2-Methyl-1-hydroxybutyl-ThPP. (S)-3-Methyl-2-oxopentanoic acid + Thiamin diphosphate <=> 2-Methyl-1-hydroxybutyl-ThPP + CO2 (R07603, EC 1.2.4.4). Catalysed by 2-oxoisovalerate dehydrogenase E1 component subunit alpha: G8O30_07435; 2-oxoisovalerate dehydrogenase E1 component subunit beta: G8O30_07430.
Enzyme N6-(lipoyl)lysine + 2-Methyl-1-hydroxybutyl-ThPP => [Dihydrolipoyllysine-residue (2-methylpropanoyl)transferase] S-(2-methylbutanoyl)dihydrolipoyllysine + Thiamin diphosphate. 2-Methyl-1-hydroxybutyl-ThPP + Enzyme N6-(lipoyl)lysine <=> [Dihydrolipoyllysine-residue (2-methylpropanoyl)transferase] S-(2-methylbutanoyl)dihydrolipoyllysine + Thiamin diphosphate (R07604, EC 1.2.4.4). Catalysed by 2-oxoisovalerate dehydrogenase E1 component subunit alpha: G8O30_07435; 2-oxoisovalerate dehydrogenase E1 component subunit beta: G8O30_07430.
[Dihydrolipoyllysine-residue (2-methylpropanoyl)transferase] S-(2-methylbutanoyl)dihydrolipoyllysine => (S)-2-Methylbutanoyl-CoA + Enzyme N6-(dihydrolipoyl)lysine. (S)-2-Methylbutanoyl-CoA + Enzyme N6-(dihydrolipoyl)lysine <=> CoA + [Dihydrolipoyllysine-residue (2-methylpropanoyl)transferase] S-(2-methylbutanoyl)dihydrolipoyllysine (R03174, EC 2.3.1.168). Catalysed by 2-oxoisovalerate dehydrogenase E2 component (dihydrolipoyl transacylase): G8O30_07425.
(S)-2-Methylbutanoyl-CoA => 2-Methylbut-2-enoyl-CoA. (S)-2-Methylbutanoyl-CoA + Acceptor <=> 2-Methylbut-2-enoyl-CoA + Reduced acceptor (R03172, EC 1.3.8.1). Catalysed by butyryl-CoA dehydrogenase: G8O30_12645.
2-Methylacetoacetyl-CoA => Propanoyl-CoA + Acetyl-CoA. Propanoyl-CoA + Acetyl-CoA <=> CoA + 2-Methylacetoacetyl-CoA (R00927, EC 2.3.1.16). Catalysed by acetyl-CoA acyltransferase: G8O30_10860.
Acetyl-CoA <=> Acetoacetyl-CoA. 2 Acetyl-CoA <=> CoA + Acetoacetyl-CoA (R00238, EC 2.3.1.16, 2.3.1.9). Catalysed by acetyl-CoA C-acetyltransferase: G8O30_12660; acetyl-CoA acyltransferase: G8O30_10860.
[Dihydrolipoyllysine-residue (2-methylpropanoyl)transferase] S-(2-methylpropanoyl)dihydrolipoyllysine => 2-Methylpropanoyl-CoA + Enzyme N6-(dihydrolipoyl)lysine. 2-Methylpropanoyl-CoA + Enzyme N6-(dihydrolipoyl)lysine <=> CoA + [Dihydrolipoyllysine-residue (2-methylpropanoyl)transferase] S-(2-methylpropanoyl)dihydrolipoyllysine (R02662, EC 2.3.1.168). Catalysed by 2-oxoisovalerate dehydrogenase E2 component (dihydrolipoyl transacylase): G8O30_07425.
2-Methylpropanoyl-CoA => 2-Methylprop-2-enoyl-CoA. 2-Methylpropanoyl-CoA + Acceptor <=> 2-Methylprop-2-enoyl-CoA + Reduced acceptor (R02661, EC 1.3.8.1). Catalysed by butyryl-CoA dehydrogenase: G8O30_12645.
Acetoacetate <=> Acetoacetyl-CoA. Succinyl-CoA + Acetoacetate <=> Succinate + Acetoacetyl-CoA (R00410, EC 2.8.3.5). Catalysed by 3-oxoacid CoA-transferase subunit A: G8O30_02610; 3-oxoacid CoA-transferase subunit B: G8O30_02615.
L-Valine <=> 3-Methyl-2-oxobutanoic acid. L-Valine + 2-Oxoglutarate <=> 3-Methyl-2-oxobutanoic acid + L-Glutamate (R01214, EC 2.6.1.42). Catalysed by branched-chain amino acid aminotransferase: G8O30_12910.
L-Valine <=> 3-Methyl-2-oxobutanoic acid. L-Valine + H2O + NAD+ <=> 3-Methyl-2-oxobutanoic acid + Ammonia + NADH + H+ (R01434, EC 1.4.1.9). Catalysed by leucine dehydrogenase: G8O30_07450.
L-Isoleucine <=> (S)-3-Methyl-2-oxopentanoic acid. L-Isoleucine + 2-Oxoglutarate <=> (S)-3-Methyl-2-oxopentanoic acid + L-Glutamate (R02199, EC 2.6.1.42). Catalysed by branched-chain amino acid aminotransferase: G8O30_12910.

This pathway is Valine, leucine and isoleucine degradation - Mangrovibacillus cuniculi.
KEGG pathway mcui00280
Class: Metabolism > Amino acid metabolism
